A KEGG organism pathway
Organism: Ceratina calcarata (carpenter bee) (Eukaryotes > Animals > Insects > Hymenoptera)
Projected from a reference pathway through KEGG orthologs, so not all of it need apply to this organism.

## Reaction sequence 1
1. D-Mannose => D-Mannose 6-phosphate. ATP + D-Mannose <=> ADP + D-Mannose 6-phosphate (R01326, EC 2.7.1.1). Catalysed by hexokinase: Hex-A (108623823), 108625923.
2. D-Mannose 6-phosphate <=> D-Mannose 1-phosphate (R01818, EC 5.4.2.8). Catalysed by phosphomannomutase: Pmm2 (108625090).
3. D-Mannose 1-phosphate => GDP-mannose. GTP + D-Mannose 1-phosphate <=> Diphosphate + GDP-mannose (R00885, EC 2.7.7.13). Catalysed by mannose-1-phosphate guanylyltransferase: Gmppa (108629727), Gmppb (108631250).

## Reaction sequence 2
1. GDP-mannose => GDP-4-dehydro-6-deoxy-D-mannose. GDP-mannose <=> GDP-4-dehydro-6-deoxy-D-mannose + H2O (R00888, EC 4.2.1.47). Catalysed by GDPmannose 4,6-dehydratase: Gmd (108628079).
2. GDP-4-dehydro-6-deoxy-D-mannose => GDP-L-fucose. GDP-L-fucose + NADP+ <=> GDP-4-dehydro-6-deoxy-D-mannose + NADPH + H+ (R05692, EC 1.1.1.271). Catalysed by GDP-L-fucose synthase: Gmer (108624852).

## Further reactions
- D-Fructose 6-phosphate <=> D-Mannose 6-phosphate. D-Mannose 6-phosphate <=> D-Fructose 6-phosphate (R00772, EC 5.3.1.8). Catalysed by mannose-6-phosphate isomerase: Mpi (108628355).
- D-Fructose => D-Fructose 6-phosphate. ATP + D-Fructose <=> ADP + D-Fructose 6-phosphate (R00760, EC 2.7.1.1). Catalysed by hexokinase: Hex-A, 108625923.
- D-Fructose 6-phosphate => D-Fructose 1,6-bisphosphate. ATP + D-Fructose 6-phosphate <=> ADP + D-Fructose 1,6-bisphosphate (R00756, EC 2.7.1.11). Catalysed by 6-phosphofructokinase 1: Pfk (108632079).
- D-Fructose 1,6-bisphosphate => D-Fructose 6-phosphate. D-Fructose 1,6-bisphosphate + H2O <=> D-Fructose 6-phosphate + Orthophosphate (R00762, EC 3.1.3.11). Catalysed by fructose-1,6-bisphosphatase I: fbp (108628329).
- D-Fructose 1,6-bisphosphate <=> D-Glyceraldehyde 3-phosphate. D-Fructose 1,6-bisphosphate <=> Glycerone phosphate + D-Glyceraldehyde 3-phosphate (R01068, EC 4.1.2.13). Catalysed by fructose-bisphosphate aldolase, class I: 108628183, Ald1 (108631501), 108631502.
- D-Glyceraldehyde 3-phosphate <=> Glycerone phosphate (R01015, EC 5.3.1.1). Catalysed by triosephosphate isomerase (TIM): Tpi (108631334).
- beta-D-Fructose 2,6-bisphosphate => D-Fructose 6-phosphate. beta-D-Fructose 2,6-bisphosphate + H2O <=> D-Fructose 6-phosphate + Orthophosphate (R00763, EC 3.1.3.46). Catalysed by 6-phosphofructo-2-kinase / fructose-2,6-biphosphatase 3: 108633036; 6-phosphofructo-2-kinase / fructose-2,6-biphosphatase 2: Pfrx (108624348).
- D-Fructose => D-Fructose 1-phosphate. ATP + D-Fructose <=> ADP + D-Fructose 1-phosphate (R00866, EC 2.7.1.3). Catalysed by ketohexokinase: 108622813.
- D-Fructose 1-phosphate <=> Glycerone phosphate + D-Glyceraldehyde (R02568, EC 4.1.2.13). Catalysed by fructose-bisphosphate aldolase, class I: 108628183, Ald1, 108631502.
- D-Glyceraldehyde => D-Glyceraldehyde 3-phosphate. ATP + D-Glyceraldehyde <=> ADP + D-Glyceraldehyde 3-phosphate (R01059, EC 2.7.1.28). Catalysed by triose/dihydroxyacetone kinase / FAD-AMP lyase (cyclizing): 108626944.
- beta-D-Fructose 2,6-bisphosphate => beta-D-Fructose 6-phosphate. beta-D-Fructose 2,6-bisphosphate + H2O <=> beta-D-Fructose 6-phosphate + Orthophosphate (R02731, EC 3.1.3.46). Catalysed by 6-phosphofructo-2-kinase / fructose-2,6-biphosphatase 3: 108633036.
- D-Sorbitol <=> D-Fructose. D-Sorbitol + NAD+ <=> D-Fructose + NADH + H+ (R00875, EC 1.1.1.14). Catalysed by L-iditol 2-dehydrogenase: 108631666.
- D-Sorbitol <=> alpha-D-Glucose. D-Sorbitol + NADP+ <=> alpha-D-Glucose + NADPH + H+ (R01787, EC 1.1.1.21). Catalysed by aldehyde reductase: 108630643, 108630683, 108630684.
- L-Fuconate => 2-Dehydro-3-deoxy-L-fuconate. L-Fuconate <=> 2-Dehydro-3-deoxy-L-fuconate + H2O (R03688, EC 4.2.1.68). Catalysed by L-fuconate dehydratase: 108629267.

Name of this pathway: Fructose and mannose metabolism - Ceratina calcarata (carpenter bee)
KEGG pathway ccal00051
Class: Metabolism > Carbohydrate metabolism

## Modules complete in this genome
- GDP-L-Fuc biosynthesis, GDP-Man => GDP-L-Fuc (M01016)
- GDP-Man biosynthesis, Man => GDP-Man (M01015)
- GDP-Man biosynthesis, Fru-6P => GDP-Man (M01000)
